# Photosynthesis > photophosphorylation > chlororespiration > NADH dehydrogenase-like (NDH) complex > assembly and maintenance > assembly factor (CRR3)

Organism: Eucalyptus grandis
Source: MapMan bin assignment (PLAZA 5.0)

Genes assigned to this bin (1):
- LOC104433221 (probable NAD(P)H dehydrogenase subunit CRR3, chloroplastic)

Identifier: 1.1.8.1.6.4
Parent bin: Photosynthesis > photophosphorylation > chlororespiration > NADH dehydrogenase-like (NDH) complex > assembly and maintenance
